# Protein homeostasis > ubiquitin-proteasome system > ubiquitin-fold protein deconjugation > RUB deconjugation > COP9 signalosome complex > component CSN4

Organism: Triticum dicoccoides
Source: MapMan bin assignment (PLAZA 5.0)

Genes assigned to this bin (3):
- LOC119291362 (COP9 signalosome complex subunit 4)
- TRIDC4AG005860
- TRIDC6BG015000

Identifier: 19.2.3.3.1.4
Parent bin: Protein homeostasis > ubiquitin-proteasome system > ubiquitin-fold protein deconjugation > RUB deconjugation > COP9 signalosome complex
